Vitamins and Cofactor Biosynthesis in Paenibacillus bovis BD3526
Subsystem of EMBL GEMs Paenibacillus bovis BD3526, a genome-scale metabolic model of Paenibacillus bovis BD3526. It holds 6 reactions and 7 genes.
The model file names no subsystems; reactions are grouped by the subsystem or pathway that their identifiers have in BiGG, VMH, KEGG or MetaCyc, so a group may be only a fragment of its pathway.

reaction | equation | compartment | EC | gene rule | PMID
CPPPGOAN2: Oxygen Independent coproporphyrinogen-III oxidase | 2 S-Adenosyl-L-methionine + Coproporphyrinogen III + 2 NADPH + 2 Ferredoxin (oxidized form 4:2) → 2 CO2 + 2 5'-Deoxyadenosine + 2 H+ + 2 L-Methionine + 2 NADP+ + Protoporphyrinogen IX + 2 Ferredoxin (reduced form 4:2) | cytosol | - | WP_060536863.1 | -
FUTS: Futalosine synthase | Chorismate + H+ + IMP + Phosphoenolpyruvate → CO2 + 2 Phosphate + Pyruvate + Futalosine | cytosol | - | WP_060535564.1 | -
FUTH: Futalosine hydrolase | H2O + Futalosine → Hypoxanthine + De-hypoxanthine futalosine | cytosol | 3.2.2.26 | WP_060533121.1 | -
DHXFUTC: Dehypoxanthinylfutalosine cyclase | 2 S-Adenosyl-L-methionine + 2 Flavodoxin reduced + De-hypoxanthine futalosine → 2 5'-Deoxyadenosine + 2 Flavodoxin semi oxidized + 2 L-Methionine + Cyclic de-hypoxanthine futalosine | cytosol | - | WP_060533814.1 or WP_060536264.1 | -
DHNAS: 1,4-dihydroxy-6-naphthoate synthase | Cyclic de-hypoxanthine futalosine → 1,4-Dihydroxy-2-naphthoate + D-Glyceraldehyde | cytosol | - | WP_060536680.1 | -
PPNCL: Phosphopantothenate-cysteine ligase | D-4'-Phosphopantothenate + CTP + L-Cysteine → N-((R)-4-Phosphopantothenoyl)-L-cysteine + CDP + H+ + Phosphate | cytosol | 6.3.2.5 | WP_060535710.1 | -